GDP-L-fucose biosynthesis via de novo pathway in Allomesorhizobium camelthorni

Class: Nucleotide-sugar biosynthesis. Proteins placed by automatic annotation (unreviewed entries).

Sub-pathway: GDP-L-fucose from GDP-alpha-D-mannose
Step 2 of 2: GDP-L-fucose synthase (EC 1.1.1.271). Genes: fcl (G6N73_13770, A0A6G4WBT8), fcl (G6N73_32945, A0A6G4WN20)
  GDP-beta-L-fucose + NADP(+) = GDP-4-dehydro-alpha-D-rhamnose + NADPH + H(+) [RHEA:18885]
